A KEGG organism pathway
Organism: Spiroplasma syrphidicola (Prokaryotes > Bacteria > Mycoplasmatota > Spiroplasma)
Genes are placed on KEGG's reference pathway by orthology. The organism may not use every step.
Only part of this genome's gene assignments is listed here.

[Reactions]
  Propanoyl phosphate <=> Propanoyl-CoA. Propanoyl-CoA + Orthophosphate <=> Propanoyl phosphate + CoA (R00921, EC 2.3.1.8). Catalysed by phosphate acetyltransferase: eutD (SSYRP_v1c07930).
  Enzyme N6-(dihydrolipoyl)lysine => Enzyme N6-(lipoyl)lysine. Enzyme N6-(dihydrolipoyl)lysine + NAD+ <=> Enzyme N6-(lipoyl)lysine + NADH + H+ (R07618, EC 1.8.1.4). Catalysed by dihydrolipoyl dehydrogenase: pdhD (SSYRP_v1c02950).
  Propanoate <=> Propanoyl phosphate. ATP + Propanoate <=> ADP + Propanoyl phosphate (R01353, EC 2.7.2.1). Catalysed by acetate kinase: ackA (SSYRP_v1c07920).
  2-Hydroxybutanoic acid <=> 2-Oxobutanoate. 2-Hydroxybutanoic acid + NAD+ <=> 2-Oxobutanoate + NADH + H+ (R01000, EC 1.1.1.27). Catalysed by L-lactate dehydrogenase: ldh (SSYRP_v1c03870).

The pathway described above: Propanoate metabolism - Spiroplasma syrphidicola
KEGG pathway ssyr00640
Class: Metabolism > Carbohydrate metabolism
